# Biosynthesis of various plant secondary metabolites - Hydrocurvibacter mobilis
KEGG pathway hmz00999
Organism: Hydrocurvibacter mobilis (Prokaryotes > Bacteria > Campylobacterota > Hydrocurvibacte)
Projected from a reference pathway through KEGG orthologs, so not all of it need apply to this organism.
Only part of this genome's gene assignments is listed here.
Class: Metabolism > Biosynthesis of other secondary metabolites

Reactions
* L-Methionine => S-Adenosyl-L-methionine. Orthophosphate + Diphosphate + S-Adenosyl-L-methionine <=> ATP + L-Methionine + H2O (R00177, EC 2.5.1.6). Catalysed by S-adenosylmethionine synthetase: metK (WCX87_04550), metK (WCX87_09055).
